Lysine biosynthesis in Runella limosa DSM 17973
Subsystem of EMBL GEMs Runella limosa DSM 17973, a genome-scale metabolic model of Runella limosa DSM 17973. It holds 4 reactions and 3 genes.
The model file names no subsystems; reactions are grouped by the subsystem or pathway that their identifiers have in BiGG, VMH, KEGG or MetaCyc, so a group may be only a fragment of its pathway.

- 2,3-Dihydrodipicolinate + H+ + Nicotinamide adenine dinucleotide - reduced ⇌ Nicotinamide adenine dinucleotide + 2,3,4,5-Tetrahydrodipicolinate in the cytosol. Dihydrodipicolinate reductase (NADH) reversible (EC 1.3.1.26), encoded by WP_028522220.1.
- Acetyl-CoA + H2O + 2,3,4,5-Tetrahydrodipicolinate → Coenzyme A + N-Acetyl-L-2-amino-6-oxopimelate in the cytosol. L-2,3,4,5-tetrahydrodipicolinate N2-acetyltransferase (EC 2.3.1.89), encoded by WP_028523973.1.
- L-Glutamate + N-Acetyl-L-2-amino-6-oxopimelate ⇌ 2-Oxoglutarate + N6-Acetyl-LL-2,6-diaminoheptanedioate in the cytosol. E N-acetyl-L,L-diaminopimelate aminotransferase (EC 2.6.1.-), encoded by WP_028523950.1.
- H2O + N6-Acetyl-LL-2,6-diaminoheptanedioate ⇌ LL-2,6-Diaminoheptanedioate + Acetate in the cytosol. N-acetyl-L,L-diaminopimelate deacetylase (EC 3.5.1.47), no gene assigned.